L-cysteine biosynthesis in Aspergillus awamori

Class: Amino-acid biosynthesis. Proteins placed by automatic annotation (unreviewed entries).

Sub-pathway: L-cysteine from L-homocysteine and L-serine
Step 1 of 2: cystathionine beta-synthase (EC 4.2.1.22). Genes: AAWM_10961 (A0A401L979)
  L-homocysteine + L-serine = L,L-cystathionine + H2O [RHEA:10112]
